Organism: Arabidopsis thaliana
Source: MapMan bin assignment (Mercator4 X4, Ensembl Plants 39)

Genes assigned to this bin (1):
- CAND1 (cullin-associated and neddylation dissociated)

MapMan bin: Protein degradation > peptide tagging > Related-to-Ubiquitin (RUB/NEDD8)-anchor modification (neddylation) > CAND1 adaptor protein exchange factor
Identifier: 19.4.3.4
Parent bin: Protein degradation > peptide tagging > Related-to-Ubiquitin (RUB/NEDD8)-anchor modification (neddylation)
